Coenzyme metabolism > chlorophyll metabolism > chlorophyll biosynthesis > magnesium-chelatase complex > component CHLD
Capsicum annuum, MapMan bin assignment (PLAZA 5.0)

Identifier: 7.13.1.1.1
Parent bin: Coenzyme metabolism > chlorophyll metabolism > chlorophyll biosynthesis > magnesium-chelatase complex

Genes assigned to this bin (1):
- CAN.G676.47
